Organism: Pan troglodytes

Receptors in cell-cell communication lists:
1. CD44: listed by ConnectomeDB2025; inferred from the human pair; PMID 10950950
2. ITGB1: listed by ConnectomeDB2025; inferred from the human pair; PMID 11805102
3. SELP: listed by ConnectomeDB2025; inferred from the human pair; PMID 10950950
4. TLR2 (Toll-like receptor 2): listed by ConnectomeDB2025; inferred from the human pair; PMID 19122641

Ligand: VCAN